# Cell cycle organisation > organelle division > plastid division > peptidoglycan system > UDP-N-acetylmuramic acid pentapeptide formation > D-alanine:D-alanine ligase (DDL)

Organism: Oryza sativa ssp. indica
Source: MapMan bin assignment (PLAZA 5.0)

Genes assigned to this bin (1):
- OsR498G0715007500.01

Identifier: 13.6.1.8.2.5
Parent bin: Cell cycle organisation > organelle division > plastid division > peptidoglycan system > UDP-N-acetylmuramic acid pentapeptide formation
